methyl indole-3-acetate interconversion

Organism: Zea mays CML333
Source: MaizeGDB_E2P2_CML333 E2P2 pathway table (computationally predicted pathway/genome database)

Identifier: PWY0A-6303
Synonyms: MeIAA interconversion; Methyl IAA biosynthesis; MeIAA biosynthesis
Pathway class: Auxin Biosynthesis
Linked pathways: (indol-3-yl)acetate -> indole-3-acetate biosynthesis II
Evidence in the reference record: experimental
References: PMID 16169896, 18467465, 19369216

Summary (from the reference record of this pathway):
Indole-3-acetic acid (IAA) is an abundant form of the potent phytohormone auxin. It affects many aspects of plant growth and development and also participates in responses to biotic and abiotic stimuli [PMID 15749753, 18541211]. IAA can be conjugated to a number of small molecules, including sugars and amino acids and it can be modified with additional functional groups, including a methyl group. All of these additions, including methylation, can affect the biological activity and biochemical properties of this important hormone [PMID 15749753]. The biological relevance of methyl IAA (MeIAA) is still under investigation. The addition of a methyl group to IAA converts it from an acid to a nonpolar compound and should enable it to cross membranes more easily. [PMID 18467465]. Some experiments suggest that MeIAA is an inactive form of IAA [PMID 18467465]. On the other hand, several studies have shown that the exogenous application of MeIAA can cause auxin-like phenotypic changes in plants, and, in some cases, the phenotypes are even stronger than when IAA is applied directly [PMID 16169896, 17926040]. Therefore, if MeIAA is inactive, this suggests that plants must have adequate levels of MeIAA methylesterase activity to convert exogenously applied MeIAA to IAA. Endogenous MeIAA, like methyl salicylate [PMID 17916738], may be a transport form of the hormone that is moved from its site of production to a site of auxin activity and then transformed into active IAA by methylesterases [PMID 18467465]. MeIAA is difficult to detect in plants [PMID 16169896, 18467465], and this compound only accumulates at very low levels in Arabidopsis [PMID 18367217] however it has been observed in a number of plant species (catalogued in KNApSAcK). In addition, the phenotypic effects caused by changes the levels of IAMT or MES activity in plants argue that this pathway is important for normal plant growth and development [PMID 16169896, 18467465]. Additional work will be needed to clarify the biological role of MeIAA and to identify the taxonomic distribution of this pathway that can reversibly methylate an important regulator of plant growth, development, and environmental response. Please note: Neither MeIAA nor MeIAA methylesterase activity have been experimentally verified in Populus trichocarpa or Picea glauca even though both have active IAA methyltransferases [PMID 17499822, 19369216]. However, it seems likely that the back reaction occurs. Notably, Populus trichocarpa and other Picea species do have predicted proteins with high similarity to the MeIAA methylesterase from Arabidopsis.

Steps:
1. S-adenosyl-L-methionine + (indol-3-yl)acetate => methyl (indol-3-yl)acetate + S-adenosyl-L-homocysteine (EC 2.1.1.278; RXN-9825)
   no enzyme is linked to this step in the database
   follows step 2
2. methyl (indol-3-yl)acetate + H2O => (indol-3-yl)acetate + methanol (EC 3.1.1.1; RXN0A-10711)
   enzyme: carboxylesterase, encoded by Zm00026ab010860, Zm00026ab037610, Zm00026ab037640, Zm00026ab039450, Zm00026ab047820, Zm00026ab048850, Zm00026ab051520, Zm00026ab066940, Zm00026ab091340, Zm00026ab094300, Zm00026ab099110, Zm00026ab100880, Zm00026ab100910, Zm00026ab100920, Zm00026ab111770, Zm00026ab111780, Zm00026ab117330, Zm00026ab117350, Zm00026ab117520, Zm00026ab119530, Zm00026ab119780, Zm00026ab119790, Zm00026ab119880, Zm00026ab119890, Zm00026ab122580, Zm00026ab123840, Zm00026ab132140, Zm00026ab145310, Zm00026ab148080, Zm00026ab181440, Zm00026ab181580, Zm00026ab184180, Zm00026ab197440, Zm00026ab202860, Zm00026ab204210, Zm00026ab205150, Zm00026ab206600, Zm00026ab215560, Zm00026ab227870, Zm00026ab230880, Zm00026ab231440, Zm00026ab240250, Zm00026ab240900, Zm00026ab246990, Zm00026ab254670, Zm00026ab274290, Zm00026ab274300, Zm00026ab274330, Zm00026ab278530, Zm00026ab280930, Zm00026ab287880, Zm00026ab290830, Zm00026ab290960, Zm00026ab290970, Zm00026ab295400, Zm00026ab297600, Zm00026ab302960, Zm00026ab303570, Zm00026ab303580, Zm00026ab303600, Zm00026ab303620, Zm00026ab303630, Zm00026ab311650, Zm00026ab312890, Zm00026ab318750, Zm00026ab318980, Zm00026ab319040, Zm00026ab319050, Zm00026ab319080, Zm00026ab319100, Zm00026ab319110, Zm00026ab319120, Zm00026ab330530, Zm00026ab332440, Zm00026ab332450, Zm00026ab332470, Zm00026ab332490, Zm00026ab332500, Zm00026ab332850, Zm00026ab339270, Zm00026ab339320, Zm00026ab339330, Zm00026ab341760, Zm00026ab341770, Zm00026ab341780, Zm00026ab341790, Zm00026ab341800, Zm00026ab341860, Zm00026ab345750, Zm00026ab352870, Zm00026ab353090, Zm00026ab354060, Zm00026ab354070, Zm00026ab355110, Zm00026ab368340, Zm00026ab376020, Zm00026ab376030, Zm00026ab379560, Zm00026ab379600, Zm00026ab385890, Zm00026ab398890, Zm00026ab400360, Zm00026ab426510

Genes (103): Zm00026ab010860, Zm00026ab037610, Zm00026ab037640, Zm00026ab039450, Zm00026ab047820, Zm00026ab048850, Zm00026ab051520, Zm00026ab066940, Zm00026ab091340, Zm00026ab094300, Zm00026ab099110, Zm00026ab100880, Zm00026ab100910, Zm00026ab100920, Zm00026ab111770, Zm00026ab111780, Zm00026ab117330, Zm00026ab117350, Zm00026ab117520, Zm00026ab119530, Zm00026ab119780, Zm00026ab119790, Zm00026ab119880, Zm00026ab119890, Zm00026ab122580, Zm00026ab123840, Zm00026ab132140, Zm00026ab145310, Zm00026ab148080, Zm00026ab181440, Zm00026ab181580, Zm00026ab184180, Zm00026ab197440, Zm00026ab202860, Zm00026ab204210, Zm00026ab205150, Zm00026ab206600, Zm00026ab215560, Zm00026ab227870, Zm00026ab230880, Zm00026ab231440, Zm00026ab240250, Zm00026ab240900, Zm00026ab246990, Zm00026ab254670, Zm00026ab274290, Zm00026ab274300, Zm00026ab274330, Zm00026ab278530, Zm00026ab280930, Zm00026ab287880, Zm00026ab290830, Zm00026ab290960, Zm00026ab290970, Zm00026ab295400, Zm00026ab297600, Zm00026ab302960, Zm00026ab303570, Zm00026ab303580, Zm00026ab303600, Zm00026ab303620, Zm00026ab303630, Zm00026ab311650, Zm00026ab312890, Zm00026ab318750, Zm00026ab318980, Zm00026ab319040, Zm00026ab319050, Zm00026ab319080, Zm00026ab319100, Zm00026ab319110, Zm00026ab319120, Zm00026ab330530, Zm00026ab332440, Zm00026ab332450, Zm00026ab332470, Zm00026ab332490, Zm00026ab332500, Zm00026ab332850, Zm00026ab339270, Zm00026ab339320, Zm00026ab339330, Zm00026ab341760, Zm00026ab341770, Zm00026ab341780, Zm00026ab341790, Zm00026ab341800, Zm00026ab341860, Zm00026ab345750, Zm00026ab352870, Zm00026ab353090, Zm00026ab354060, Zm00026ab354070, Zm00026ab355110, Zm00026ab368340, Zm00026ab376020, Zm00026ab376030, Zm00026ab379560, Zm00026ab379600, Zm00026ab385890, Zm00026ab398890, Zm00026ab400360, Zm00026ab426510
